Pathway: Lipoic acid metabolism - Pongo abelii (Sumatran orangutan)
KEGG pathway pon00785
Organism: Pongo abelii (Sumatran orangutan) (Eukaryotes > Animals > Mammals > Primates)
Derived from the reference map by orthology, which does not show that the pathway is active here.
Class: Metabolism > Metabolism of cofactors and vitamins

[Pyruvate oxidation, pyruvate => acetyl-CoA (module M00307, complete in this genome)]
Step 1: Pyruvate + Thiamin diphosphate => 2-(alpha-Hydroxyethyl)thiamine diphosphate. Pyruvate + Thiamin diphosphate <=> 2-(alpha-Hydroxyethyl)thiamine diphosphate + CO2 (R00014, EC 1.2.4.1). Catalysed by pyruvate dehydrogenase E1 component subunit alpha: PDHA1 (100174745), PDHA2 (100443483); pyruvate dehydrogenase E1 component subunit beta: PDHB (100171772).
Step 2: 2-(alpha-Hydroxyethyl)thiamine diphosphate + Enzyme N6-(lipoyl)lysine <=> [Dihydrolipoyllysine-residue acetyltransferase] S-acetyldihydrolipoyllysine + Thiamin diphosphate (R03270, EC 1.2.4.1). Catalysed by pyruvate dehydrogenase E1 component subunit alpha: PDHA1, PDHA2; pyruvate dehydrogenase E1 component subunit beta: PDHB.
Step 3: [Dihydrolipoyllysine-residue acetyltransferase] S-acetyldihydrolipoyllysine => Acetyl-CoA + Enzyme N6-(dihydrolipoyl)lysine. Acetyl-CoA + Enzyme N6-(dihydrolipoyl)lysine <=> CoA + [Dihydrolipoyllysine-residue acetyltransferase] S-acetyldihydrolipoyllysine (R02569, EC 2.3.1.12). Catalysed by pyruvate dehydrogenase E2 component (dihydrolipoyllysine-residue acetyltransferase): DLAT (100431805).
  Alternative to steps 1-3: Pyruvate => Acetyl-CoA. Pyruvate + CoA + NAD+ <=> Acetyl-CoA + CO2 + NADH + H+ (R00209, EC 1.2.1.104). Catalysed by pyruvate dehydrogenase E1 component subunit alpha: PDHA1, PDHA2; pyruvate dehydrogenase E1 component subunit beta: PDHB; dihydrolipoyl dehydrogenase: DLD (100189862); pyruvate dehydrogenase E2 component (dihydrolipoyllysine-residue acetyltransferase): DLAT.
Step 4: Enzyme N6-(dihydrolipoyl)lysine <=> Enzyme N6-(lipoyl)lysine. Enzyme N6-(dihydrolipoyl)lysine + NAD+ <=> Enzyme N6-(lipoyl)lysine + NADH + H+ (R07618, EC 1.8.1.4). Catalysed by dihydrolipoyl dehydrogenase: DLD.

[Glycine cleavage system (module M00621, complete in this genome)]
Step 1: Glycine + Lipoylprotein <=> [Protein]-S8-aminomethyldihydrolipoyllysine + CO2 (R03425, EC 1.4.4.2). Catalysed by glycine cleavage system P protein (glycine dehydrogenase): GLDC (100435297), 100452822, GLDC (129047248).
Step 2: [Protein]-S8-aminomethyldihydrolipoyllysine + Tetrahydrofolate <=> Dihydrolipoylprotein + 5,10-Methylenetetrahydrofolate + Ammonia (R04125, EC 2.1.2.10). Catalysed by glycine cleavage system T protein (aminomethyltransferase): AMT (100437477).
Step 3: Dihydrolipoylprotein <=> Lipoylprotein. Dihydrolipoylprotein + NAD+ <=> Lipoylprotein + NADH + H+ (R03815, EC 1.8.1.4). Catalysed by dihydrolipoyl dehydrogenase: DLD.
Step 4: From the substrate of step 2: Glycine + Tetrahydrofolate => Ammonia + 5,10-Methylenetetrahydrofolate. Glycine + Tetrahydrofolate + NAD+ <=> 5,10-Methylenetetrahydrofolate + Ammonia + CO2 + NADH + H+ (R01221, EC 1.4.1.27). Catalysed by glycine cleavage system P protein (glycine dehydrogenase): GLDC, 100452822; dihydrolipoyl dehydrogenase: DLD; glycine cleavage system T protein (aminomethyltransferase): AMT; glycine cleavage system H protein: GCSH (129047194).

[Lipoic acid biosynthesis, animals and bacteria, octanoyl-ACP => dihydrolipoyl-H => dihydrolipoyl-E2 (module M00883, complete in this genome)]
Step 1: Octanoyl-[acp] => [Glycine cleavage system H]-N6-octanoyl-L-lysine. Octanoyl-[acp] + Glycine cleavage system H <=> [Glycine cleavage system H]-N6-octanoyl-L-lysine + Acyl-carrier protein (R12428, EC 2.3.1.181). Catalysed by lipoyl(octanoyl) transferase 2: LIPT2 (100434816).
Step 2: [Glycine cleavage system H]-N6-octanoyl-L-lysine => Dihydrolipoylprotein. [Glycine cleavage system H]-N6-octanoyl-L-lysine + [Fe-S] cluster scaffold protein carrying a [4Fe-4S]2+ cluster + 2 S-Adenosyl-L-methionine + 2 Reduced [2Fe-2S] ferredoxin + 8 H+ <=> Dihydrolipoylprotein + [Fe-S] cluster scaffold protein + 2 Hydrogen sulfide + 4 Fe2+ + 2 L-Methionine + 2 5'-Deoxyadenosine + 2 Oxidized [2Fe-2S] ferredoxin (R12424, EC 2.8.1.8). Catalysed by lipoyl synthase: LIAS (100432224).
Step 3: Dihydrolipoylprotein => Enzyme N6-(dihydrolipoyl)lysine. Dihydrolipoylprotein + Lipoyl-carrier protein E2 <=> Glycine cleavage system H + Enzyme N6-(dihydrolipoyl)lysine (R12432, EC 2.3.1.204). Catalysed by lipoyltransferase 1: LIPT1 (100457025).

[Lipoic acid biosynthesis, plants and bacteria, octanoyl-ACP => dihydrolipoyl-E2/H (module M00881, partly present)]
Step 1: Octanoyl-[acp] => [Lipoyl-carrier protein E2]-N6-octanoyl-L-lysine. Octanoyl-[acp] + Lipoyl-carrier protein E2 <=> [Lipoyl-carrier protein E2]-N6-octanoyl-L-lysine + Acyl-carrier protein (R12427, EC 2.3.1.181). Catalysed by lipoyltransferase 1: LIPT1.
Step 2: [Lipoyl-carrier protein E2]-N6-octanoyl-L-lysine => Enzyme N6-(dihydrolipoyl)lysine. [Lipoyl-carrier protein E2]-N6-octanoyl-L-lysine + [Fe-S] cluster scaffold protein carrying a [4Fe-4S]2+ cluster + 2 S-Adenosyl-L-methionine + 2 Reduced [2Fe-2S] ferredoxin + 8 H+ <=> Enzyme N6-(dihydrolipoyl)lysine + [Fe-S] cluster scaffold protein + 2 Hydrogen sulfide + 4 Fe2+ + 2 L-Methionine + 2 5'-Deoxyadenosine + 2 Oxidized [2Fe-2S] ferredoxin (R12423, EC 2.8.1.8). Catalysed by lipoyl synthase: LIAS.
Step 3: From the substrate of step 1: Octanoyl-[acp] => [Glycine cleavage system H]-N6-octanoyl-L-lysine. Reaction R12428 (LIPT2), as in step 1 of module M00883.
Step 4: [Glycine cleavage system H]-N6-octanoyl-L-lysine => Dihydrolipoylprotein. Reaction R12424 (LIAS), as in step 2 of module M00883.

[Further reactions]
  Links Enzyme N6-(dihydrolipoyl)lysine + 2-Methylpropanoyl-CoA and [Dihydrolipoyllysine-residue (2-methylpropanoyl)transferase] S-(2-methylpropanoyl)dihydrolipoyllysine. 2-Methylpropanoyl-CoA + Enzyme N6-(dihydrolipoyl)lysine <=> CoA + [Dihydrolipoyllysine-residue (2-methylpropanoyl)transferase] S-(2-methylpropanoyl)dihydrolipoyllysine (R02662, EC 2.3.1.168). Catalysed by 2-oxoisovalerate dehydrogenase E2 component (dihydrolipoyl transacylase): DBT (100174565).
  Links Enzyme N6-(dihydrolipoyl)lysine + (S)-2-Methylbutanoyl-CoA and [Dihydrolipoyllysine-residue (2-methylpropanoyl)transferase] S-(2-methylbutanoyl)dihydrolipoyllysine. (S)-2-Methylbutanoyl-CoA + Enzyme N6-(dihydrolipoyl)lysine <=> CoA + [Dihydrolipoyllysine-residue (2-methylpropanoyl)transferase] S-(2-methylbutanoyl)dihydrolipoyllysine (R03174, EC 2.3.1.168). Catalysed by 2-oxoisovalerate dehydrogenase E2 component (dihydrolipoyl transacylase): DBT.
  Links Enzyme N6-(dihydrolipoyl)lysine + 3-Methylbutanoyl-CoA and [Dihydrolipoyllysine-residue (2-methylpropanoyl)transferase] S-(3-methylbutanoyl)dihydrolipoyllysine. 3-Methylbutanoyl-CoA + Enzyme N6-(dihydrolipoyl)lysine <=> CoA + [Dihydrolipoyllysine-residue (2-methylpropanoyl)transferase] S-(3-methylbutanoyl)dihydrolipoyllysine (R04097, EC 2.3.1.168). Catalysed by 2-oxoisovalerate dehydrogenase E2 component (dihydrolipoyl transacylase): DBT.
  2-Oxoglutarate + Thiamin diphosphate => 3-Carboxy-1-hydroxypropyl-ThPP. 2-Oxoglutarate + Thiamin diphosphate <=> 3-Carboxy-1-hydroxypropyl-ThPP + CO2 (R00621, EC 1.2.4.2). Catalysed by 2-oxoglutarate dehydrogenase E1 component: OGDH (100172216), OGDHL (100173162).
  3-Carboxy-1-hydroxypropyl-ThPP + Enzyme N6-(lipoyl)lysine <=> [Dihydrolipoyllysine-residue succinyltransferase] S-succinyldihydrolipoyllysine + Thiamin diphosphate (R03316, EC 1.2.4.2). Catalysed by 2-oxoglutarate dehydrogenase E1 component: OGDH, OGDHL.
  Links Thiamin diphosphate + 3-Methyl-2-oxobutanoic acid and 2-Methyl-1-hydroxypropyl-ThPP. 3-Methyl-2-oxobutanoic acid + Thiamin diphosphate <=> 2-Methyl-1-hydroxypropyl-ThPP + CO2 (R07599, EC 1.2.4.4). Catalysed by 2-oxoisovalerate dehydrogenase E1 component subunit alpha: BCKDHA (100462553); 2-oxoisovalerate dehydrogenase E1 component subunit beta: BCKDHB (100173401).
  Links 2-Methyl-1-hydroxypropyl-ThPP + Enzyme N6-(lipoyl)lysine and Thiamin diphosphate + [Dihydrolipoyllysine-residue (2-methylpropanoyl)transferase] S-(2-methylpropanoyl)dihydrolipoyllysine. 2-Methyl-1-hydroxypropyl-ThPP + Enzyme N6-(lipoyl)lysine <=> [Dihydrolipoyllysine-residue (2-methylpropanoyl)transferase] S-(2-methylpropanoyl)dihydrolipoyllysine + Thiamin diphosphate (R07600, EC 1.2.4.4). Catalysed by 2-oxoisovalerate dehydrogenase E1 component subunit alpha: BCKDHA; 2-oxoisovalerate dehydrogenase E1 component subunit beta: BCKDHB.
  Links Thiamin diphosphate + 4-Methyl-2-oxopentanoate and 3-Methyl-1-hydroxybutyl-ThPP. 4-Methyl-2-oxopentanoate + Thiamin diphosphate <=> 3-Methyl-1-hydroxybutyl-ThPP + CO2 (R07601, EC 1.2.4.4). Catalysed by 2-oxoisovalerate dehydrogenase E1 component subunit alpha: BCKDHA; 2-oxoisovalerate dehydrogenase E1 component subunit beta: BCKDHB.
  Links 3-Methyl-1-hydroxybutyl-ThPP + Enzyme N6-(lipoyl)lysine and Thiamin diphosphate + [Dihydrolipoyllysine-residue (2-methylpropanoyl)transferase] S-(3-methylbutanoyl)dihydrolipoyllysine. 3-Methyl-1-hydroxybutyl-ThPP + Enzyme N6-(lipoyl)lysine <=> [Dihydrolipoyllysine-residue (2-methylpropanoyl)transferase] S-(3-methylbutanoyl)dihydrolipoyllysine + Thiamin diphosphate (R07602, EC 1.2.4.4). Catalysed by 2-oxoisovalerate dehydrogenase E1 component subunit alpha: BCKDHA; 2-oxoisovalerate dehydrogenase E1 component subunit beta: BCKDHB.
  Links Thiamin diphosphate + (S)-3-Methyl-2-oxopentanoic acid and 2-Methyl-1-hydroxybutyl-ThPP. (S)-3-Methyl-2-oxopentanoic acid + Thiamin diphosphate <=> 2-Methyl-1-hydroxybutyl-ThPP + CO2 (R07603, EC 1.2.4.4). Catalysed by 2-oxoisovalerate dehydrogenase E1 component subunit alpha: BCKDHA; 2-oxoisovalerate dehydrogenase E1 component subunit beta: BCKDHB.
  Links 2-Methyl-1-hydroxybutyl-ThPP + Enzyme N6-(lipoyl)lysine and Thiamin diphosphate + [Dihydrolipoyllysine-residue (2-methylpropanoyl)transferase] S-(2-methylbutanoyl)dihydrolipoyllysine. 2-Methyl-1-hydroxybutyl-ThPP + Enzyme N6-(lipoyl)lysine <=> [Dihydrolipoyllysine-residue (2-methylpropanoyl)transferase] S-(2-methylbutanoyl)dihydrolipoyllysine + Thiamin diphosphate (R07604, EC 1.2.4.4). Catalysed by 2-oxoisovalerate dehydrogenase E1 component subunit alpha: BCKDHA; 2-oxoisovalerate dehydrogenase E1 component subunit beta: BCKDHB.
  Thiamin diphosphate + 2-Oxoadipate => 4-Carboxy-1-hydroxybutyryl-ThPP. 2-Oxoadipate + Thiamin diphosphate <=> 4-Carboxy-1-hydroxybutyryl-ThPP + CO2 (R13166, EC 1.2.4.-). Catalysed by 2-oxoadipate dehydrogenase E1 component: DHTKD1 (100173320).
  4-Carboxy-1-hydroxybutyryl-ThPP + Enzyme N6-(lipoyl)lysine <=> [Dihydrolipoyllysine-residue succinyltransferase] S-glutaryldihydrolipoyllysine + Thiamin diphosphate (R13167, EC 1.2.4.-). Catalysed by 2-oxoadipate dehydrogenase E1 component: DHTKD1.
  [Dihydrolipoyllysine-residue succinyltransferase] S-glutaryldihydrolipoyllysine => Enzyme N6-(dihydrolipoyl)lysine + Glutaryl-CoA. Glutaryl-CoA + Enzyme N6-(dihydrolipoyl)lysine <=> CoA + [Dihydrolipoyllysine-residue succinyltransferase] S-glutaryldihydrolipoyllysine (R02571, EC 2.3.1.61). Catalysed by 2-oxoglutarate dehydrogenase E2 component (dihydrolipoamide succinyltransferase): 100440394, DLST (100460811).
  [Dihydrolipoyllysine-residue succinyltransferase] S-succinyldihydrolipoyllysine => Succinyl-CoA + Enzyme N6-(dihydrolipoyl)lysine. Succinyl-CoA + Enzyme N6-(dihydrolipoyl)lysine <=> CoA + [Dihydrolipoyllysine-residue succinyltransferase] S-succinyldihydrolipoyllysine (R02570, EC 2.3.1.61). Catalysed by 2-oxoglutarate dehydrogenase E2 component (dihydrolipoamide succinyltransferase): 100440394, DLST.
  (R)-Lipoate => Lipoyl-AMP. ATP + (R)-Lipoate <=> Diphosphate + Lipoyl-AMP (R07770, EC 6.3.1.20). Catalysed by medium-chain acyl-CoA ligase / lipoate-activating enzyme: 100444065, 100444423.
  Lipoyl-AMP => Enzyme N6-(lipoyl)lysine. Lipoyl-AMP + Lipoyl-carrier protein E2 <=> Enzyme N6-(lipoyl)lysine + AMP (R12450). Catalysed by lipoyltransferase 1: LIPT1.

[Modules complete in this genome]
  Glycine cleavage system (M00621)
  Pyruvate oxidation, pyruvate => acetyl-CoA (M00307)
  Lipoic acid biosynthesis, eukaryotes, octanoyl-ACP => dihydrolipoyl-H (M00882)
  Lipoic acid biosynthesis, animals and bacteria, octanoyl-ACP => dihydrolipoyl-H => dihydrolipoyl-E2 (M00883)
